alpha-Linolenic acid metabolism in unclassified Ruminococcaceae (metagenomic species pangenome msp_1177)
Subsystem of Gut microbiome atlas model msp_1177, a genome-scale metabolic model of unclassified Ruminococcaceae (metagenomic species pangenome msp_1177). It holds 9 reactions.
The model file names no subsystems; reactions are grouped by the subsystem or pathway that their identifiers have in BiGG, VMH, KEGG or MetaCyc, so a group may be only a fragment of its pathway.

reaction | equation | compartment | EC | gene rule | PMID
rxn07679 | H2O + trans-2-Enoyl-OPC8-CoA => 3-Hydroxy-OPC8-CoA | cytosol | 4.2.1.17, 4.2.1.74 | - | -
rxn07680 | NADH + H+ + 3-Oxo-OPC8-CoA => NAD + 3-Hydroxy-OPC8-CoA | cytosol | 1.1.1.35, 1.1.1.211 | - | -
rxn07681 | CoA + 3-Oxo-OPC8-CoA => Acetyl-CoA + OPC6-CoA | cytosol | 2.3.1.16 | - | -
rxn07683 | H2O + trans-2-Enoyl-OPC6-CoA => 3-Hydroxy-OPC6-CoA | cytosol | 4.2.1.17, 4.2.1.74 | - | -
rxn07684 | NADH + H+ + 3-Oxo-OPC6-CoA => NAD + 3-Hydroxy-OPC6-CoA | cytosol | 1.1.1.35, 1.1.1.211 | - | -
rxn07685 | CoA + 3-Oxo-OPC6-CoA => Acetyl-CoA + OPC4-CoA | cytosol | 2.3.1.16 | - | -
rxn07687 | H2O + trans-2-Enoyl-OPC4-CoA => 3-Hydroxy-OPC4-CoA | cytosol | 4.2.1.17, 4.2.1.74 | - | -
rxn07688 | NADH + H+ + 3-Oxo-OPC4-CoA => NAD + 3-Hydroxy-OPC4-CoA | cytosol | 1.1.1.35, 1.1.1.211 | - | -
rxn07689 | CoA + 3-Oxo-OPC4-CoA => Acetyl-CoA + (+)-7-Isojasmonic acid CoA | cytosol | 2.3.1.16 | - | -